(R)-pantothenate biosynthesis in Paenibacillus silvestris

Class: Cofactor biosynthesis. Proteins placed by automatic annotation (unreviewed entries).

Sub-pathway: (R)-pantoate from 3-methyl-2-oxobutanoate
Step 1 of 2: 3-methyl-2-oxobutanoate hydroxymethyltransferase (EC 2.1.2.11). Genes: panB (GQF01_20175, A0A6L8V566)
  (6R)-5,10-methylene-5,6,7,8-tetrahydrofolate + 3-methyl-2-oxobutanoate + H2O = 2-dehydropantoate + (6S)-5,6,7,8-tetrahydrofolate [RHEA:11824]
Step 2 of 2: 2-dehydropantoate 2-reductase (EC 1.1.1.169). Genes: GQF01_06860 (A0A6L8UUH5)
  (R)-pantoate + NADP(+) = 2-dehydropantoate + NADPH + H(+) [RHEA:16233]

Sub-pathway: beta-alanine from L-aspartate
Step 1 of 1: aspartate 1-decarboxylase (EC 4.1.1.11). Genes: panD (GQF01_19060, A0A6L8V169), panD (GQF01_20185, A0A6L8V4C1)
  L-aspartate + H(+) = beta-alanine + CO2 [RHEA:19497]

Sub-pathway: (R)-pantothenate from (R)-pantoate and beta-alanine
Step 1 of 1: pantoate--beta-alanine ligase (AMP-forming) (EC 6.3.2.1). Genes: panC (GQF01_20180, A0A6L8V5A4)
  (R)-pantoate + beta-alanine + ATP = (R)-pantothenate + AMP + diphosphate + H(+) [RHEA:10912]
